Protein biosynthesis > ribosome biogenesis > small ribosomal subunit (SSU) > SSU processome > pre-40S ribosomal subunit nuclear assembly > UtpA module > assembly factor (UTP4/PCN)
Vanilla planifolia, MapMan bin assignment (PLAZA 5.0)

Identifier: 17.1.3.2.1.2.1
Parent bin: Protein biosynthesis > ribosome biogenesis > small ribosomal subunit (SSU) > SSU processome > pre-40S ribosomal subunit nuclear assembly > UtpA module

Genes assigned to this bin (1):
- HPP92_003353
